Organism: Janthinobacterium psychrotolerans. Proteins placed by automatic annotation (unreviewed entries).

Sub-pathway: sn-glycerol 3-phosphate from glycerol
Step 1 of 1: glycerol kinase (EC 2.7.1.30). Genes: glpK (ASR47_100689, A0A1A7C0F9)
  glycerol + ATP = sn-glycerol 3-phosphate + ADP + H(+) [RHEA:21644]

Pathway: glycerol degradation via glycerol kinase pathway (polyol metabolism) in Janthinobacterium psychrotolerans.
